Organism: Daucus carota
Source: MapMan bin assignment (PLAZA 5.0)

Genes assigned to this bin (1):
- DCAR_006043

MapMan bin: Lipid metabolism > fatty acid biosynthesis > mitochondrial fatty acid synthase (mtFAS) system > hydroxyacyl-ACP dehydratase (mtHD)
Identifier: 5.1.5.6
Parent bin: Lipid metabolism > fatty acid biosynthesis > mitochondrial fatty acid synthase (mtFAS) system
